L-phenylalanine biosynthesis in Streptohalobacillus salinus

Class: Amino-acid biosynthesis. Proteins placed by automatic annotation (unreviewed entries).

Sub-pathway: phenylpyruvate from prephenate
Step 1 of 1: prephenate dehydratase (EC 4.2.1.51). Genes: pheA (DES38_10823, A0A2V3WA41)
  prephenate + H(+) = 3-phenylpyruvate + CO2 + H2O [RHEA:21648]
